EMBL GEMs Paracoccus alkenifer DSM 11593: Aromatic Compounds Degradation, B Ketoadipate pathway
Organism: Paracoccus alkenifer DSM 11593
6 reactions and 5 genes.
The model file names no subsystems; reactions are grouped by the subsystem or pathway that their identifiers have in BiGG, VMH, KEGG or MetaCyc, so a group may be only a fragment of its pathway.

1. 4 hydroxybenzoate NADPHoxygen oxidoreductase  3 hydroxylating (4HBHYOX), EC 1.14.13.33
   4-Hydroxybenzoate + H+ + Nicotinamide adenine dinucleotide phosphate - reduced + O2 → H2O + Nicotinamide adenine dinucleotide phosphate + 3,4-Dihydroxybenzoate  (cytosol)

2. Protocatechuate 3 4 dioxygenase (PCADYOX), EC 1.13.11.3
   O2 + 3,4-Dihydroxybenzoate → 2 H+ + Cis,cis-Butadiene-1,2,4-tricarboxylate  (cytosol)

3. MUCCY kt (MUCCY_kt), EC 5.5.1.2
   H+ + Cis,cis-Butadiene-1,2,4-tricarboxylate → 4-Carboxymuconolactone  (cytosol)

4. 4CMLCL kt (4CMLCL_kt), EC 4.1.1.44
   H+ + 4-Carboxymuconolactone → CO2 + 5-Oxo-4,5-dihydrofuran-2-acetate  (cytosol)
   Genes: WP_090846913.1

5. 3-oxoadipate enol-lactone hydrolase (OXOAEL), EC 3.1.1.24
   H2O + 5-Oxo-4,5-dihydrofuran-2-acetate → H+ + 3-Oxoadipate  (cytosol)
   Genes: WP_090848366.1 or WP_090849059.1

6. 3-oxoadipate CoA-transferase (3OADPCOAT), EC 2.8.3.6
   Succinyl-CoA + 3-Oxoadipate → 3-Oxoadipyl-CoA + Succinate  (cytosol)
   Genes: WP_090846002.1 and WP_090847441.1

Genes: WP_090846002.1, WP_090847441.1, WP_090846913.1, WP_090848366.1, WP_090849059.1